Clusters of the STRING functional association network
Organism: Shewanella xiamenensis

Mixed, incl. tRNA (adenine) methyltransferase activity, and Folate biosynthesis: ODR83988.1, ODR84259.1, ODR86452.1, ODR86918.1, ODR88059.1, ODR87458.1
Mixed, incl. HDOD domain, and Secretion: ODR84026.1, ODR85847.1, ODR86907.1, ODR87361.1, ODR87362.1, ODR87363.1
Mostly uncharacterized, incl. Amino acid transmembrane transport, and Adenylate cyclase activity: ODR84052.1, ODR84095.1, ODR84375.1, ODR84545.1, ODR84679.1, ODR84882.1, ODR85002.1, ODR85003.1, ODR85121.1, ODR85377.1, ODR85623.1, ODR85803.1, mdtL, ODR85850.1, ODR85851.1, cpdA, ODR86001.1, ODR87968.1, ODR86092.1, ODR86093.1, ODR86143.1, ODR86303.1, ODR86827.1, ODR86919.1, ODR87098.1, ODR87207.1, ODR88055.1, ODR87494.1, ODR87495.1, ODR87578.1, ODR87579.1, ODR87580.1, ODR87581.1, ODR87649.1, gltS, ODR87694.1
Mostly uncharacterized, incl. Amino acid/polyamine transporter 2, and Adenylate cyclase activity: ODR84052.1, ODR84095.1, ODR84375.1, ODR84545.1, ODR84679.1, ODR84882.1, ODR85121.1, ODR85377.1, ODR85623.1, ODR85803.1, mdtL, ODR85850.1, ODR85851.1, cpdA, ODR86001.1, ODR87968.1, ODR86143.1, ODR86303.1, ODR86827.1, ODR86919.1, ODR87098.1, ODR87207.1, ODR88055.1, ODR87494.1, ODR87495.1, ODR87578.1, ODR87579.1, ODR87580.1, ODR87581.1, ODR87694.1
Mixed, incl. Amino acid/polyamine transporter 2, and Suppression of phagosomal maturation: ODR84052.1, ODR84095.1, ODR84375.1, ODR84882.1, ODR85377.1, ODR85803.1, mdtL, ODR85850.1, ODR85851.1, ODR87968.1, ODR86143.1, ODR86827.1, ODR86919.1, ODR87098.1, ODR87207.1, ODR88055.1, ODR87578.1, ODR87579.1, ODR87580.1, ODR87581.1, ODR87694.1
Mixed, incl. Amino acid/polyamine transporter 2, and BssD/PflA/YjjW: ODR84052.1, ODR84095.1, ODR84375.1, ODR84882.1, ODR85377.1, ODR87968.1, ODR86827.1, ODR86919.1, ODR87207.1, ODR88055.1, ODR87578.1, ODR87579.1, ODR87580.1, ODR87581.1, ODR87694.1
Mixed, incl. Amino acid/polyamine transporter 2, and Pyrimidine nucleoside catabolic process: ODR84052.1, ODR84095.1, ODR84375.1, ODR85377.1, ODR87968.1, ODR86827.1, ODR86919.1, ODR87694.1
Mixed, incl. BssD/PflA/YjjW, and 5TMR of 5TMR-LYT: ODR87207.1, ODR88055.1, ODR87578.1, ODR87579.1, ODR87580.1, ODR87581.1
Arginine metabolism, and Oxidoreductase activity, acting on the CH-NH2 group of donors, NAD or NADP as acceptor: astD, ODR84685.1, argD, astE, ODR87431.1, astB
Adenylate cyclase activity, and Crp-type HTH domain: ODR84679.1, ODR85623.1, cpdA, ODR86001.1, ODR86303.1
Mixed, incl. Threonine/Serine exporter, ThrE, and Putative threonine/serine exporter: ODR85002.1, ODR85003.1, ODR86092.1, ODR86093.1, ODR87649.1, gltS
Mixed, incl. Penicillin and cephalosporin biosynthesis, and Sulfatase: ODR84376.1, ODR87872.1, ODR84798.1, ODR85274.1, ODR85358.1, ODR85870.1
Mixed, incl. Regulation of intracellular signal transduction, and 6-hydroxymethylpterin diphosphokinase MptE-like: ODR83965.1, ODR87827.1, ODR84675.1, ODR84677.1, ODR85754.1
Mixed, incl. L-methylmalonyl-CoA metabolic process, and Aldolase/RraA: ODR85122.1, ODR85123.1, ODR85166.1, ODR85378.1, ODR86873.1, ODR87026.1, ODR87027.1, ODR87028.1, ODR87321.1, ODR88063.1, ODR87322.1, ODR87562.1, ODR87564.1
Mixed, incl. L-methylmalonyl-CoA metabolic process, and Surface antigen D15-like: ODR85166.1, ODR87321.1, ODR88063.1, ODR87322.1, ODR87562.1, ODR87564.1
Mostly uncharacterized, incl. Amidase activity, and Protein of unknown function DUF481: ODR84079.1, ODR87848.1, ODR84359.1, ODR84600.1, ODR87927.1, ODR85419.1, ODR85734.1, ODR85735.1, ODR85882.1, ODR85883.1, ODR85905.1, ODR85906.1, ODR87980.1, ODR86286.1, erpA, ODR87128.1, ODR87129.1, ODR87130.1, ODR87491.1, ODR87492.1, ODR87493.1, ODR87658.1, ODR87659.1
Mixed, incl. Amidase activity, and Protein of unknown function DUF481: ODR87848.1, ODR84359.1, ODR87927.1, ODR85734.1, ODR85735.1, ODR85882.1, ODR85883.1, ODR85905.1, ODR85906.1, ODR87980.1, ODR86286.1, erpA, ODR87128.1, ODR87129.1, ODR87130.1, ODR87491.1, ODR87492.1, ODR87493.1
Mixed, incl. Amidase activity, and Protein of unknown function DUF481: ODR87848.1, ODR84359.1, ODR87927.1, ODR85882.1, ODR85883.1, ODR85905.1, ODR85906.1, ODR87128.1, ODR87129.1, ODR87130.1, ODR87491.1, ODR87492.1, ODR87493.1
Mixed, incl. Protein of unknown function DUF481, and Nucleoside transmembrane transporter activity: ODR84359.1, ODR85905.1, ODR85906.1, ODR87491.1, ODR87492.1, ODR87493.1
Mixed, incl. Thylakoid, and FeS cluster insertion protein: ODR85734.1, ODR85735.1, ODR87980.1, ODR86286.1, erpA
Mixed, incl. YebC-like, and DTW domain-containing protein DTWD2/TAPT: ODR84079.1, ODR84600.1, ODR85419.1, ODR87658.1, ODR87659.1
Mixed, incl. Protein of unknown function DUF885, and Transmembrane beta strand: ODR84048.1, ODR84161.1, ODR87838.1, ODR84162.1, ODR84551.1, ODR84614.1, ODR84717.1, ODR84779.1, ODR87899.1, ODR87904.1, ODR85113.1, ODR85130.1, ODR85151.1, ODR85152.1, ODR85257.1, ODR87924.1, ODR85327.1, ODR85363.1, ODR85364.1, ODR85427.1, ODR85661.1, ODR85681.1, ODR87947.1, ODR85928.1, ODR87961.1, ODR85929.1, ODR87962.1, ODR85953.1, ODR85958.1, ODR86040.1, ODR86168.1, ODR86187.1, ODR86188.1, ODR86189.1, ODR86191.1, ODR87974.1, ODR86201.1, ODR86490.1, ODR86576.1, ODR86752.1, ODR86759.1, ODR88028.1, ODR86931.1, ODR86951.1, ODR87004.1, ODR87025.1, ODR87222.1, ODR87249.1, ODR87253.1, ODR87275.1, ODR87413.1, ODR87414.1, ODR87416.1, ODR87417.1, ODR87535.1, ODR87704.1, ODR87790.1, ODR87791.1
Mixed, incl. Protein of unknown function DUF885, and Ferric iron transmembrane transporter activity: ODR84048.1, ODR84551.1, ODR84614.1, ODR84717.1, ODR87899.1, ODR87904.1, ODR85113.1, ODR85130.1, ODR85257.1, ODR85327.1, ODR85427.1, ODR85661.1, ODR85681.1, ODR87947.1, ODR85928.1, ODR87961.1, ODR85929.1, ODR87962.1, ODR85953.1, ODR85958.1, ODR86168.1, ODR86490.1, ODR86576.1, ODR86752.1, ODR86759.1, ODR88028.1, ODR86931.1, ODR87025.1, ODR87222.1, ODR87253.1, ODR87275.1, ODR87535.1, ODR87790.1, ODR87791.1
Mixed, incl. Protein of unknown function DUF885, and Peptidase M28: ODR84048.1, ODR84551.1, ODR84614.1, ODR84717.1, ODR87899.1, ODR87904.1, ODR85113.1, ODR85130.1, ODR85257.1, ODR85661.1, ODR85681.1, ODR87947.1, ODR85953.1, ODR85958.1, ODR86168.1, ODR86490.1, ODR86576.1, ODR86752.1, ODR86759.1, ODR88028.1, ODR86931.1, ODR87025.1, ODR87222.1, ODR87253.1, ODR87275.1, ODR87535.1, ODR87790.1, ODR87791.1
Mixed, incl. Protein of unknown function DUF885, and Peptidase M28: ODR84048.1, ODR84551.1, ODR87899.1, ODR85130.1, ODR85257.1, ODR85661.1, ODR85681.1, ODR87947.1, ODR86168.1, ODR86576.1, ODR86752.1, ODR86759.1, ODR86931.1, ODR87025.1, ODR87222.1, ODR87253.1, ODR87275.1, ODR87535.1
Mixed, incl. Peptidase M28, and Protein of unknown function DUF885: ODR84048.1, ODR84551.1, ODR87899.1, ODR85257.1, ODR85681.1, ODR87947.1, ODR86168.1, ODR86752.1, ODR86931.1, ODR87222.1, ODR87275.1, ODR87535.1
Mixed, incl. Peptidase family M28, and PepSY-associated TM protein: ODR84048.1, ODR87899.1, ODR85681.1, ODR87947.1, ODR86931.1, ODR87222.1
Mixed, incl. Peptidase family M20/M25/M40, and Dipeptidylpeptidase IV, N-terminal domain: ODR84551.1, ODR85257.1, ODR86168.1, ODR86752.1, ODR87275.1, ODR87535.1
Mixed, incl. Fatty acid biosynthesis, and Phosphopantetheine binding ACP domain: ODR83966.1, ODR83967.1, ODR83973.1, ODR83978.1, ODR84509.1, ODR84857.1, ODR85561.1, ODR85562.1, ODR85563.1, ODR85564.1, fabG, ODR85566.1, ODR85567.1, ODR85568.1, ODR85569.1, ODR85570.1, ODR85571.1, ODR85572.1, ODR87938.1, ODR85574.1, ODR85575.1, ODR85576.1, acpP, ODR85578.1, ODR85579.1, ODR85580.1, ODR86249.1, acpS, ODR86529.1, ODR86530.1, ODR87994.1, ODR86531.1, ODR86532.1, fabG-2, ODR86645.1, ODR86646.1, ODR86647.1, ODR86648.1, fabV, fabA, ODR86819.1, ODR87198.1, ODR87545.1, fabG-3, ODR87548.1, fabH, fabH-2, ODR87648.1, ODR87714.1
Mixed, incl. Protein of unknown function DUF819, and Amidohydrolase family: ODR84614.1, ODR87904.1, ODR85113.1, ODR85953.1, ODR85958.1, ODR87790.1, ODR87791.1
Fatty acid biosynthesis, and Phosphopantetheine binding: ODR83966.1, ODR83967.1, ODR83978.1, ODR84509.1, ODR85564.1, fabG, ODR85567.1, ODR86249.1, ODR86529.1, ODR86530.1, ODR87994.1, ODR86531.1, ODR86532.1, fabG-2, ODR86645.1, ODR86646.1, ODR86647.1, ODR86648.1, fabV, fabA, ODR86819.1, ODR87198.1, ODR87545.1, fabG-3, ODR87548.1, fabH, fabH-2, ODR87714.1
Mixed, incl. Peptidase S51, and Oligopeptide transport: ODR85327.1, ODR85427.1, ODR85928.1, ODR87961.1, ODR85929.1, ODR87962.1
Fatty acid biosynthesis: ODR83966.1, ODR83967.1, ODR83978.1, ODR84509.1, ODR85564.1, fabG, ODR85567.1, fabG-2, fabV, fabA, ODR86819.1, ODR87198.1, ODR87545.1, fabG-3, ODR87548.1, fabH, fabH-2, ODR87714.1
Mixed, incl. Conserved hypothetical protein CHP02001, and Tryptophan halogenase: ODR84161.1, ODR87838.1, ODR84162.1, ODR84779.1, ODR85151.1, ODR85152.1, ODR87924.1, ODR86040.1, ODR86187.1, ODR86188.1, ODR86189.1, ODR86191.1, ODR87974.1, ODR86201.1, ODR86951.1, ODR87004.1, ODR87249.1, ODR87416.1, ODR87417.1, ODR87704.1
Mixed, incl. Conserved hypothetical protein CHP02001, and Tryptophan halogenase: ODR84779.1, ODR85151.1, ODR85152.1, ODR87924.1, ODR86040.1, ODR86187.1, ODR86188.1, ODR86189.1, ODR86191.1, ODR87974.1, ODR86201.1, ODR86951.1, ODR87249.1, ODR87416.1, ODR87417.1
Mixed, incl. Tryptophan halogenase, and Bacterial TonB-dependent receptor: ODR86188.1, ODR86189.1, ODR86191.1, ODR86951.1, ODR87249.1, ODR87416.1, ODR87417.1
3-oxoacyl-[acyl-carrier-protein] synthase activity, and Short-chain dehydrogenase/reductase, conserved site: ODR83967.1, ODR83978.1, ODR84509.1, ODR85564.1, fabG, ODR85567.1, fabG-2, ODR87545.1, fabG-3, ODR87548.1, fabH, fabH-2, ODR87714.1
Mixed, incl. Glucan catabolic process, and Xenobiotic export from cell: ODR84161.1, ODR87838.1, ODR84162.1, ODR87004.1, ODR87704.1
Mixed, incl. TonB-dependent Receptor Plug Domain, and Protein transport: ODR84084.1, ODR84085.1, ODR84086.1, ODR84189.1, ODR84215.1, ODR84250.1, ODR84251.1, ODR84252.1, ODR84253.1, ODR84254.1, ODR84255.1, ODR84256.1, ODR84257.1, hmuV, ODR84290.1, ODR84300.1, ODR84301.1, ODR84568.1, ODR84624.1, ODR84628.1, ODR84883.1, ODR84884.1, ODR84885.1, ODR85096.1, ODR85246.1, ODR85408.1, ODR85441.1, ODR87932.1, ODR85535.1, ODR85625.1, ODR85628.1, xerC, ODR85631.1, ODR85720.1, ODR85799.1, ODR85829.1, ODR85898.1, ODR85899.1, ODR86510.1, ODR86753.1, ODR86754.1, ODR88012.1, ODR86755.1, ODR86756.1, ODR86757.1, ODR86854.1, ODR86892.1, ODR87507.1, ODR87508.1, ODR87539.1, ODR87650.1, ODR87687.1, ODR87688.1, ODR88087.1, ODR87689.1, ODR88088.1, ODR87690.1
Mixed, incl. TonB-dependent Receptor Plug Domain, and Protein transport: ODR84189.1, ODR84215.1, ODR84250.1, ODR84251.1, ODR84252.1, ODR84253.1, ODR84254.1, ODR84255.1, ODR84256.1, ODR84257.1, hmuV, ODR84290.1, ODR84300.1, ODR84301.1, ODR84568.1, ODR84624.1, ODR84628.1, ODR85096.1, ODR85246.1, ODR85408.1, ODR85441.1, ODR87932.1, ODR85535.1, ODR85625.1, ODR85628.1, xerC, ODR85631.1, ODR85720.1, ODR85799.1, ODR85829.1, ODR85898.1, ODR85899.1, ODR86510.1, ODR86753.1, ODR86754.1, ODR88012.1, ODR86755.1, ODR86756.1, ODR86757.1, ODR86854.1, ODR86892.1, ODR87539.1, ODR87650.1, ODR87687.1, ODR87688.1, ODR88087.1, ODR87689.1, ODR88088.1, ODR87690.1
